Chloroalkane and chloroalkene degradation - Lentisphaera profundi
KEGG pathway lpro00625
Organism: Lentisphaera profundi (Prokaryotes > Bacteria > Lentisphaerota > Lentisphaera)
Projected from a reference pathway through KEGG orthologs, so not all of it need apply to this organism.
Only part of this genome's gene assignments is listed here.
Class: Metabolism > Xenobiotics biodegradation and metabolism

## Reactions
- trans-3-Chloro-2-propene-1-ol => trans-3-Chloroallyl aldehyde. trans-3-Chloro-2-propene-1-ol + NAD+ <=> trans-3-Chloroallyl aldehyde + NADH + H+ (R05233, EC 1.1.1.1). Catalysed by S-(hydroxymethyl)glutathione dehydrogenase / alcohol dehydrogenase: PQO03_03125.
- cis-3-Chloro-2-propene-1-ol => cis-3-Chloroallyl aldehyde. cis-3-Chloro-2-propene-1-ol + NAD+ <=> cis-3-Chloroallyl aldehyde + NADH + H+ (R05234, EC 1.1.1.1). Catalysed by S-(hydroxymethyl)glutathione dehydrogenase / alcohol dehydrogenase: PQO03_03125.
